# Selenocompound metabolism - Rapeseed phyllody phytoplasma
KEGG pathway rphy00450
Organism: Rapeseed phyllody phytoplasma (Prokaryotes > Bacteria > Mycoplasmatota > Phytoplasma)
The steps and any description are KEGG's general ones. This genome's genes are matched to them by orthology.
Only part of this genome's gene assignments is listed here.
Class: Metabolism > Metabolism of other amino acids

Reactions
* L-Selenocysteine => L-Alanine + Hydrogen selenide. L-Selenocysteine + Reduced acceptor <=> Hydrogen selenide + L-Alanine + Acceptor (R03599, EC 4.4.1.16). Catalysed by cysteine desulfurase / selenocysteine lyase: sufS (RP166_5840).
* L-Selenomethionine => Selenomethionyl-tRNA(Met). ATP + L-Selenomethionine + tRNA(Met) <=> AMP + Diphosphate + Selenomethionyl-tRNA(Met) (R04773, EC 6.1.1.10). Catalysed by methionyl-tRNA synthetase: metG (RP166_4200).
